L-proline degradation into L-glutamate in Rhizobacter gummiphilus

Class: Amino-acid degradation. Proteins placed by automatic annotation (unreviewed entries).

Sub-pathway: L-glutamate from L-proline
Step 2 of 2: L-glutamate gamma-semialdehyde dehydrogenase (EC 1.2.1.88); proline dehydrogenase (EC 1.5.5.2). Genes: A4W93_07700 (A0A1W6L6I0)
  L-glutamate 5-semialdehyde + NAD(+) + H2O = L-glutamate + NADH + 2 H(+) [RHEA:30235]
  L-proline + a quinone = (S)-1-pyrroline-5-carboxylate + a quinol + H(+) [RHEA:23784]
